Protoheme biosynthesis in Chrysochromulina tobinii

Class: Porphyrin-containing compound metabolism. Proteins placed by automatic annotation (unreviewed entries).

Sub-pathway: protoheme from protoporphyrin-IX
Step 1 of 1: protoporphyrin ferrochelatase (EC 4.98.1.1). Genes: Ctob_007535 (A0A0M0JHD1)
  heme b + 2 H(+) = protoporphyrin IX + Fe(2+) [RHEA:22584]

Not placed at a step:
Other members. Genes: Ctob_003383 (A0A0M0J7R6)
